Organism: Samsonia erythrinae. Proteins placed by automatic annotation (unreviewed entries).

Member: phosphatidylglycerol--prolipoprotein diacylglyceryl transferase (EC 2.5.1.145). Genes: lgt (EDC54_101132, A0A4R3VRN9)
  L-cysteinyl-[prolipoprotein] + a 1,2-diacyl-sn-glycero-3-phospho-(1'-sn-glycerol) = an S-1,2-diacyl-sn-glyceryl-L-cysteinyl-[prolipoprotein] + sn-glycerol 1-phosphate + H(+) [RHEA:56712]

Pathway: lipoprotein biosynthesis (diacylglyceryl transfer) (protein modification) in Samsonia erythrinae.
